A KEGG organism pathway
Organism: Streptomyces boninensis TBRC7755
The steps and any description are KEGG's general ones. This genome's genes are matched to them by orthology.
Only part of this genome's gene assignments is listed here.

## Reaction sequence 1 (genes listed for only part of it)
1) L-Methionine => S-Adenosyl-L-methionine. Orthophosphate + Diphosphate + S-Adenosyl-L-methionine <=> ATP + L-Methionine + H2O (R00177, EC 2.5.1.6). Catalysed by S-adenosylmethionine synthetase: metK (ACNNMR_02245), metK (ACNNMR_05625).
2) S-Adenosyl-L-methionine => S-Adenosyl-L-homocysteine. Reaction R04858.
3) S-Adenosyl-L-homocysteine => L-Homocysteine. S-Adenosyl-L-homocysteine + H2O <=> Adenosine + L-Homocysteine (R00192, EC 3.13.2.1). Catalysed by adenosylhomocysteinase: ahcY (ACNNMR_02225), ahcY (ACNNMR_17015).
4) L-Serine + L-Homocysteine => L-Cystathionine. L-Serine + L-Homocysteine <=> L-Cystathionine + H2O (R01290, EC 4.2.1.22). Catalysed by cystathionine beta-synthase: ACNNMR_17365.

## Further reactions
- Tetrahydrofolate <=> 5,10-Methylenetetrahydrofolate. [Protein]-S8-aminomethyldihydrolipoyllysine + Tetrahydrofolate <=> Dihydrolipoylprotein + 5,10-Methylenetetrahydrofolate + Ammonia (R04125, EC 2.1.2.10). Catalysed by glycine cleavage system T protein (aminomethyltransferase): gcvT (ACNNMR_31115).
- 5,10-Methenyltetrahydrofolate => Folinic acid. Folinic acid <=> 5,10-Methenyltetrahydrofolate + H2O (R02300, EC 2.1.2.10). Catalysed by glycine cleavage system T protein (aminomethyltransferase): gcvT.
- 10-Formyltetrahydrofolate => Tetrahydrofolate. 10-Formyltetrahydrofolate + H2O <=> Formate + Tetrahydrofolate (R00944, EC 3.5.1.10). Catalysed by formyltetrahydrofolate deformylase: purU (ACNNMR_19115).
- 10-Formyltetrahydrofolate <=> Tetrahydrofolate. 10-Formyltetrahydrofolate + 1-(5'-Phosphoribosyl)-5-amino-4-imidazolecarboxamide <=> Tetrahydrofolate + 1-(5'-Phosphoribosyl)-5-formamido-4-imidazolecarboxamide (R04560, EC 2.1.2.3). Catalysed by phosphoribosylaminoimidazolecarboxamide formyltransferase / IMP cyclohydrolase: purH (ACNNMR_27215).
- L-Homocysteine => L-Methionine. S-Methyl-L-methionine + L-Homocysteine <=> 2 L-Methionine (R11063, EC 2.1.1.10). Catalysed by homocysteine S-methyltransferase: mmuM (ACNNMR_33970).

## Other genes on the map
- lpdA (ACNNMR_10465): dihydrolipoyl dehydrogenase [K00382; EC 1.8.1.4]
- lpdA (ACNNMR_21785): dihydrolipoyl dehydrogenase [K00382; EC 1.8.1.4]

This pathway is One carbon pool by folate - Streptomyces boninensis TBRC7755.
KEGG pathway sbon00670
Class: Metabolism > Metabolism of cofactors and vitamins
